Molybdopterin biosynthesis in Paracellulophaga tyrosinoxydans

Class: Cofactor biosynthesis. Proteins placed by automatic annotation (unreviewed entries).

Member: molybdopterin molybdotransferase (EC 2.10.1.1). Genes: SAMN05660703_2982 (A0A1W2CIC5)
  adenylyl-molybdopterin + molybdate = Mo-molybdopterin + AMP + H(+) [RHEA:35047]
Member: GTP 3',8-cyclase (EC 4.1.99.22). Genes: SAMN05660703_2977 (A0A1W2CGL3)
  GTP + AH2 + S-adenosyl-L-methionine = (8S)-3',8-cyclo-7,8-dihydroguanosine 5'-triphosphate + 5'-deoxyadenosine + L-methionine + A + H(+) [RHEA:49576]
Member: cyclic pyranopterin monophosphate synthase (EC 4.6.1.17). Genes: SAMN05660703_2978 (A0A1W2CGR7)
  (8S)-3',8-cyclo-7,8-dihydroguanosine 5'-triphosphate = cyclic pyranopterin phosphate + diphosphate [RHEA:49580]
